5-phospho-alpha-D-ribose 1-diphosphate biosynthesis in Boudabousia tangfeifanii

Class: Metabolic intermediate biosynthesis. Proteins placed by automatic annotation (unreviewed entries).

Sub-pathway: 5-phospho-alpha-D-ribose 1-diphosphate from D-ribose 5-phosphate (route I)
Step 1 of 1: ribose-phosphate diphosphokinase (EC 2.7.6.1). Genes: prs (BK816_06600, A0A1D9ML81)
  D-ribose 5-phosphate + ATP = 5-phospho-alpha-D-ribose 1-diphosphate + AMP + H(+) [RHEA:15609]
